Cholesterol metabolism in Vidua macroura

Class: Steroid metabolism. Proteins placed by automatic annotation (unreviewed entries).

Member: galactosylceramidase (EC 3.2.1.46); glucosylceramidase (EC 3.2.1.45). Genes: Gba_4 (VIDMAC_R08892, A0A852EKN9)
  cholesteryl 3-beta-D-glucoside + H2O = cholesterol + D-glucose [RHEA:11956]
  a beta-D-glucosyl-(1<->1')-N-acylsphing-4-enine + cholesterol = cholesteryl 3-beta-D-glucoside + an N-acylsphing-4-enine [RHEA:58264]
  beta-D-glucosyl-N-(9Z-octadecenoyl)-sphing-4E-enine + cholesterol = N-(9Z-octadecenoyl)-sphing-4-enine + cholesteryl 3-beta-D-glucoside [RHEA:58324]
  a beta-D-galactosyl-(1<->1')-N-acylsphing-4-enine + H2O = D-galactose + an N-acylsphing-4-enine [RHEA:14297]
  a beta-D-glucosyl-(1<->1')-N-acylsphing-4-enine + H2O = an N-acylsphing-4-enine + D-glucose [RHEA:13269]
  a beta-D-galactosyl-(1<->1')-N-acylsphing-4-enine + cholesterol = cholesteryl 3-beta-D-galactoside + an N-acylsphing-4-enine [RHEA:70235]
  1-(beta-D-galactosyl)-N-dodecanoylsphing-4-enine + cholesterol = cholesteryl 3-beta-D-galactoside + N-dodecanoylsphing-4-enine [RHEA:70255]
  beta-D-glucosyl-(1<->1)-N-octadecanoylsphing-4-enine + cholesterol = cholesteryl 3-beta-D-glucoside + N-octadecanoylsphing-4-enine [RHEA:70311]
  beta-D-xylosyl-(1<->1')-N-(9Z-octadecenoyl)-sphing-4-enine + cholesterol = cholesteryl 3-beta-D-xyloside + N-(9Z-octadecenoyl)-sphing-4-enine [RHEA:70251]
  beta-D-glucosyl-N-dodecanoylsphing-4-enine + cholesterol = N-dodecanoylsphing-4-enine + cholesteryl 3-beta-D-glucoside [RHEA:70307]
  beta-D-glucosyl-N-octanoylsphing-4E-enine + cholesterol = N-octanoylsphing-4-enine + cholesteryl 3-beta-D-glucoside [RHEA:70303]
  beta-D-glucosyl-(1<->1')-N-(15Z-tetracosenoyl)-sphing-4-enine + cholesterol = N-(15Z-tetracosenoyl)-sphing-4-enine + cholesteryl 3-beta-D-glucoside [RHEA:70315]
  a beta-D-xylosyl-(1<->1')-N-acylsphing-4-enine + cholesterol = cholesteryl 3-beta-D-xyloside + an N-acylsphing-4-enine [RHEA:70239]
Member: glucosylceramidase (EC 3.2.1.45); galactosylceramidase (EC 3.2.1.46). Genes: Gba_2 (VIDMAC_R08890, A0A852EG67)
  a beta-D-glucosyl-(1<->1')-N-acylsphing-4-enine + H2O = an N-acylsphing-4-enine + D-glucose [RHEA:13269]
  a beta-D-glucosyl-(1<->1')-N-acylsphing-4-enine + cholesterol = cholesteryl 3-beta-D-glucoside + an N-acylsphing-4-enine [RHEA:58264]
  1-(beta-D-galactosyl)-N-dodecanoylsphing-4-enine + cholesterol = cholesteryl 3-beta-D-galactoside + N-dodecanoylsphing-4-enine [RHEA:70255]
  a beta-D-galactosyl-(1<->1')-N-acylsphing-4-enine + cholesterol = cholesteryl 3-beta-D-galactoside + an N-acylsphing-4-enine [RHEA:70235]
  cholesteryl 3-beta-D-glucoside + H2O = cholesterol + D-glucose [RHEA:11956]
  a beta-D-galactosyl-(1<->1')-N-acylsphing-4-enine + H2O = D-galactose + an N-acylsphing-4-enine [RHEA:14297]
  beta-D-glucosyl-N-(9Z-octadecenoyl)-sphing-4E-enine + cholesterol = N-(9Z-octadecenoyl)-sphing-4-enine + cholesteryl 3-beta-D-glucoside [RHEA:58324]
  beta-D-glucosyl-N-dodecanoylsphing-4-enine + cholesterol = N-dodecanoylsphing-4-enine + cholesteryl 3-beta-D-glucoside [RHEA:70307]
  beta-D-glucosyl-(1<->1)-N-octadecanoylsphing-4-enine + cholesterol = cholesteryl 3-beta-D-glucoside + N-octadecanoylsphing-4-enine [RHEA:70311]
  beta-D-glucosyl-N-octanoylsphing-4E-enine + cholesterol = N-octanoylsphing-4-enine + cholesteryl 3-beta-D-glucoside [RHEA:70303]
  beta-D-glucosyl-(1<->1')-N-(15Z-tetracosenoyl)-sphing-4-enine + cholesterol = N-(15Z-tetracosenoyl)-sphing-4-enine + cholesteryl 3-beta-D-glucoside [RHEA:70315]
  a beta-D-xylosyl-(1<->1')-N-acylsphing-4-enine + cholesterol = cholesteryl 3-beta-D-xyloside + an N-acylsphing-4-enine [RHEA:70239]
  beta-D-xylosyl-(1<->1')-N-(9Z-octadecenoyl)-sphing-4-enine + cholesterol = cholesteryl 3-beta-D-xyloside + N-(9Z-octadecenoyl)-sphing-4-enine [RHEA:70251]
Member: galactosylceramidase (EC 3.2.1.46); glucosylceramidase (EC 3.2.1.45). Genes: Gba_1 (VIDMAC_R08888, A0A852EAI9)
  a beta-D-galactosyl-(1<->1')-N-acylsphing-4-enine + H2O = D-galactose + an N-acylsphing-4-enine [RHEA:14297]
  cholesteryl 3-beta-D-glucoside + H2O = cholesterol + D-glucose [RHEA:11956]
  a beta-D-glucosyl-(1<->1')-N-acylsphing-4-enine + H2O = an N-acylsphing-4-enine + D-glucose [RHEA:13269]
  a beta-D-galactosyl-(1<->1')-N-acylsphing-4-enine + cholesterol = cholesteryl 3-beta-D-galactoside + an N-acylsphing-4-enine [RHEA:70235]
  1-(beta-D-galactosyl)-N-dodecanoylsphing-4-enine + cholesterol = cholesteryl 3-beta-D-galactoside + N-dodecanoylsphing-4-enine [RHEA:70255]
  a beta-D-glucosyl-(1<->1')-N-acylsphing-4-enine + cholesterol = cholesteryl 3-beta-D-glucoside + an N-acylsphing-4-enine [RHEA:58264]
  beta-D-glucosyl-N-(9Z-octadecenoyl)-sphing-4E-enine + cholesterol = N-(9Z-octadecenoyl)-sphing-4-enine + cholesteryl 3-beta-D-glucoside [RHEA:58324]
  beta-D-glucosyl-(1<->1)-N-octadecanoylsphing-4-enine + cholesterol = cholesteryl 3-beta-D-glucoside + N-octadecanoylsphing-4-enine [RHEA:70311]
  beta-D-glucosyl-N-dodecanoylsphing-4-enine + cholesterol = N-dodecanoylsphing-4-enine + cholesteryl 3-beta-D-glucoside [RHEA:70307]
  a beta-D-xylosyl-(1<->1')-N-acylsphing-4-enine + cholesterol = cholesteryl 3-beta-D-xyloside + an N-acylsphing-4-enine [RHEA:70239]
  beta-D-xylosyl-(1<->1')-N-(9Z-octadecenoyl)-sphing-4-enine + cholesterol = cholesteryl 3-beta-D-xyloside + N-(9Z-octadecenoyl)-sphing-4-enine [RHEA:70251]
  beta-D-glucosyl-N-octanoylsphing-4E-enine + cholesterol = N-octanoylsphing-4-enine + cholesteryl 3-beta-D-glucoside [RHEA:70303]
  beta-D-glucosyl-(1<->1')-N-(15Z-tetracosenoyl)-sphing-4-enine + cholesterol = N-(15Z-tetracosenoyl)-sphing-4-enine + cholesteryl 3-beta-D-glucoside [RHEA:70315]
Member: adrenodoxin-NADP(+) reductase (EC 1.18.1.6). Genes: Fdxr (VIDMAC_R04460, A0A852DR68)
  2 reduced [adrenodoxin] + NADP(+) + H(+) = 2 oxidized [adrenodoxin] + NADPH [RHEA:42312]
Member: glucosylceramidase (EC 3.2.1.45); galactosylceramidase (EC 3.2.1.46). Genes: Gba_3 (VIDMAC_R08891, A0A852EIZ9)
  1-(beta-D-galactosyl)-N-dodecanoylsphing-4-enine + cholesterol = cholesteryl 3-beta-D-galactoside + N-dodecanoylsphing-4-enine [RHEA:70255]
  a beta-D-galactosyl-(1<->1')-N-acylsphing-4-enine + cholesterol = cholesteryl 3-beta-D-galactoside + an N-acylsphing-4-enine [RHEA:70235]
  a beta-D-glucosyl-(1<->1')-N-acylsphing-4-enine + H2O = an N-acylsphing-4-enine + D-glucose [RHEA:13269]
  beta-D-glucosyl-N-(9Z-octadecenoyl)-sphing-4E-enine + cholesterol = N-(9Z-octadecenoyl)-sphing-4-enine + cholesteryl 3-beta-D-glucoside [RHEA:58324]
  a beta-D-glucosyl-(1<->1')-N-acylsphing-4-enine + cholesterol = cholesteryl 3-beta-D-glucoside + an N-acylsphing-4-enine [RHEA:58264]
  a beta-D-galactosyl-(1<->1')-N-acylsphing-4-enine + H2O = D-galactose + an N-acylsphing-4-enine [RHEA:14297]
  cholesteryl 3-beta-D-glucoside + H2O = cholesterol + D-glucose [RHEA:11956]
  beta-D-xylosyl-(1<->1')-N-(9Z-octadecenoyl)-sphing-4-enine + cholesterol = cholesteryl 3-beta-D-xyloside + N-(9Z-octadecenoyl)-sphing-4-enine [RHEA:70251]
  beta-D-glucosyl-(1<->1)-N-octadecanoylsphing-4-enine + cholesterol = cholesteryl 3-beta-D-glucoside + N-octadecanoylsphing-4-enine [RHEA:70311]
  a beta-D-xylosyl-(1<->1')-N-acylsphing-4-enine + cholesterol = cholesteryl 3-beta-D-xyloside + an N-acylsphing-4-enine [RHEA:70239]
  beta-D-glucosyl-N-octanoylsphing-4E-enine + cholesterol = N-octanoylsphing-4-enine + cholesteryl 3-beta-D-glucoside [RHEA:70303]
  beta-D-glucosyl-(1<->1')-N-(15Z-tetracosenoyl)-sphing-4-enine + cholesterol = N-(15Z-tetracosenoyl)-sphing-4-enine + cholesteryl 3-beta-D-glucoside [RHEA:70315]
  beta-D-glucosyl-N-dodecanoylsphing-4-enine + cholesterol = N-dodecanoylsphing-4-enine + cholesteryl 3-beta-D-glucoside [RHEA:70307]
Member: galactosylceramidase (EC 3.2.1.46); glucosylceramidase (EC 3.2.1.45). Genes: Gba_0 (VIDMAC_R08887, A0A852EM83)
  1-(beta-D-galactosyl)-N-dodecanoylsphing-4-enine + cholesterol = cholesteryl 3-beta-D-galactoside + N-dodecanoylsphing-4-enine [RHEA:70255]
  a beta-D-galactosyl-(1<->1')-N-acylsphing-4-enine + cholesterol = cholesteryl 3-beta-D-galactoside + an N-acylsphing-4-enine [RHEA:70235]
  beta-D-glucosyl-N-(9Z-octadecenoyl)-sphing-4E-enine + cholesterol = N-(9Z-octadecenoyl)-sphing-4-enine + cholesteryl 3-beta-D-glucoside [RHEA:58324]
  a beta-D-galactosyl-(1<->1')-N-acylsphing-4-enine + H2O = D-galactose + an N-acylsphing-4-enine [RHEA:14297]
  a beta-D-glucosyl-(1<->1')-N-acylsphing-4-enine + H2O = an N-acylsphing-4-enine + D-glucose [RHEA:13269]
  cholesteryl 3-beta-D-glucoside + H2O = cholesterol + D-glucose [RHEA:11956]
  a beta-D-glucosyl-(1<->1')-N-acylsphing-4-enine + cholesterol = cholesteryl 3-beta-D-glucoside + an N-acylsphing-4-enine [RHEA:58264]
  beta-D-xylosyl-(1<->1')-N-(9Z-octadecenoyl)-sphing-4-enine + cholesterol = cholesteryl 3-beta-D-xyloside + N-(9Z-octadecenoyl)-sphing-4-enine [RHEA:70251]
  beta-D-glucosyl-(1<->1)-N-octadecanoylsphing-4-enine + cholesterol = cholesteryl 3-beta-D-glucoside + N-octadecanoylsphing-4-enine [RHEA:70311]
  beta-D-glucosyl-N-octanoylsphing-4E-enine + cholesterol = N-octanoylsphing-4-enine + cholesteryl 3-beta-D-glucoside [RHEA:70303]
  beta-D-glucosyl-(1<->1')-N-(15Z-tetracosenoyl)-sphing-4-enine + cholesterol = N-(15Z-tetracosenoyl)-sphing-4-enine + cholesteryl 3-beta-D-glucoside [RHEA:70315]
  beta-D-glucosyl-N-dodecanoylsphing-4-enine + cholesterol = N-dodecanoylsphing-4-enine + cholesteryl 3-beta-D-glucoside [RHEA:70307]
  a beta-D-xylosyl-(1<->1')-N-acylsphing-4-enine + cholesterol = cholesteryl 3-beta-D-xyloside + an N-acylsphing-4-enine [RHEA:70239]
Other members. Genes: Star (VIDMAC_R07655, A0A852ES33)
